EMBL GEMs Arthrobacter agilis 4041: 4 hydroxyphenylacetate catabolism
Organism: Arthrobacter agilis 4041
7 reactions and 8 genes.
The model file names no subsystems; reactions are grouped by the subsystem or pathway that their identifiers have in BiGG, VMH, KEGG or MetaCyc, so a group may be only a fragment of its pathway.

1. 4 hydroxyphenylacetate 3 monooxygenase FADH2 (4HOXPACMOF), EC 1.14.14.9
   FADH2 + O2 + 4-Hydroxyphenylacetate => FAD + H2O + 3-4-Dihydroxyphenylacetate  (cytosol)
   Genes: WP_087073583.1

2. 3 4 dihydroxyphenylacetate 2 3 dioxygenase (DHPDO), EC 1.13.11.15
   O2 + 3-4-Dihydroxyphenylacetate => H+ + 2-Hydroxy-5-carboxymethylmuconate-Semialdehyde  (cytosol)

3. 4 carboxy 2 hydroxymuconate 6 semialdehyde dehydrogenase (CMCMSAD), EC 1.2.1.60
   H2O + NAD+ + 2-Hydroxy-5-carboxymethylmuconate-Semialdehyde => 2 H+ + NADH + 5-Carboxymethyl-2-hydroxymuconate  (cytosol)
   Genes: WP_087074452.1 or WP_087075167.1

4. 4 hydroxyphenylacetate 3 monooxygenase nadh (HPA3MO), EC 1.14.14.9
   H+ + NADH + O2 + 4-Hydroxyphenylacetate => H2O + NAD+ + 3-4-Dihydroxyphenylacetate  (cytosol)
   Genes: WP_087073583.1

5. 5 carboxy 2 oxohept 3 enedioate decarboxylation (OPTCCL)
   H+ + 5-Carboxy-2-oxohept-3-enedioate => CO2 + 2-Hydroxyhepta-2-4-dienedioate  (cytosol)
   Genes: WP_087073946.1 or WP_087074456.1 or WP_087076108.1

6. 2hh24dd hydratase (2HH24DDH)
   H2O + 2-Hydroxyhepta-2-4-dienedioate => 4-Hydroxy-2-ketopimelate  (cytosol)
   Genes: WP_087074447.1

7. 4h2kpi Lyase (4H2KPILY), EC 4.1.2.52
   4-Hydroxy-2-ketopimelate => Pyruvate + Succinic semialdehyde  (cytosol)
   Genes: WP_087074700.1